Organism: Rattus norvegicus (translated from human by orthology)
Modification: phosphorylation
Evidence: text mining, prediction, high-throughput screens or automatic expansion of pathway diagrams; not curated as such by hand; the effect may be indirect

Proteins and sites reported downstream:
- Cav1: Tyr14 [REACH, Sparser; PMID 28162981]

Upstream protein: Csad
Protein name: Cysteine sulfinic acid decarboxylase